Organism: Beta vulgaris
Source: MapMan bin assignment (PLAZA 5.0)

Genes assigned to this bin (1):
- EL10As5g23498

MapMan bin: Vesicle trafficking > post-Golgi trafficking > vesicle tethering > GARP/EARP complexes > component VPS52/POK
Identifier: 22.3.4.8.2
Parent bin: Vesicle trafficking > post-Golgi trafficking > vesicle tethering > GARP/EARP complexes
